# Ascorbate and aldarate metabolism - Brevibacillus choshinensis
KEGG pathway bchs00053
Organism: Brevibacillus choshinensis (Prokaryotes > Bacteria > Bacilli > Brevibacillus)
Derived from the reference map by orthology, which does not show that the pathway is active here.
Only part of this genome's gene assignments is listed here.
Class: Metabolism > Carbohydrate metabolism

## Reactions
* UDP-glucose => UDP-glucuronate. UDP-glucose + H2O + 2 NAD+ <=> UDP-glucuronate + 2 NADH + 2 H+ (R00286, EC 1.1.1.22). Catalysed by UDPglucose 6-dehydrogenase: JNE38_13050, JNE38_22210.
* D-Glucuronolactone <=> D-Glucarate. D-Glucuronolactone + NAD+ + 2 H2O <=> D-Glucarate + NADH + H+ (R02957, EC 1.2.1.3). Catalysed by aldehyde dehydrogenase (NAD+): JNE38_07805.
* 2,5-Dioxopentanoate <=> 2-Oxoglutarate. 2,5-Dioxopentanoate + NADP+ + H2O <=> 2-Oxoglutarate + NADPH + H+ (R00264, EC 1.2.1.3). Catalysed by aldehyde dehydrogenase (NAD+): JNE38_07805.
* D-Galactaro-1,4-lactone <=> 5-Dehydro-4-deoxy-D-glucarate (R10847, EC 5.5.1.27). Catalysed by D-galactarolactone cycloisomerase: JNE38_19360.
* 2-Dehydro-3-deoxy-D-xylonate <=> 2,5-Dioxopentanoate. 2-Dehydro-3-deoxy-D-xylonate <=> 2,5-Dioxopentanoate + H2O (R09186, EC 4.2.1.141). Catalysed by 2-dehydro-3-deoxy-D-arabinonate dehydratase: JNE38_24875.
